A KEGG organism pathway
Organism: Anopheles albimanus (Eukaryotes > Animals > Insects > Diptera)
Projected from a reference pathway through KEGG orthologs, so not all of it need apply to this organism.

## Genes
Dhc64C (118459912): dynein heavy chain, cytoplasmic isoform X1 [K10413]
btv (118467723): cytoplasmic dynein 2 heavy chain 1-like [K10414]
sw (118457500): cytoplasmic dynein 1 intermediate chain-like isoform X1 [K10415]
Dlic (118458869): cytoplasmic dynein 1 light intermediate chain 2-like [K10416]
118460075: cytoplasmic dynein 2 light intermediate chain 1-like [K10417]
118461320: dynein light chain 1, cytoplasmic isoform X1 [K10418]
robl (118459945): dynein light chain roadblock-type 2-like [K10419]
Dlc90F (118458521): dynein light chain Tctex-type [K10420]
kl-3 (118462970): dynein heavy chain 8, axonemal-like [K10408]
Dhc93AB (118463085): dynein beta chain, ciliary-like [K10408]
Dhc1 (118456537): dynein heavy chain 5, axonemal-like [K10408]
118457114: dynein beta chain, ciliary-like isoform X1 [K10408]
Dhc36C (118457277): dynein heavy chain 7, axonemal-like [K10408]
Dnah3 (118457879): dynein heavy chain 3, axonemal-like [K10408]
Dhc98D (118457913): dynein heavy chain 10, axonemal-like isoform X1 [K10408]
Dhc62B (118466843): dynein heavy chain 12, axonemal-like [K10408]
Dhc16F (118461069): dynein heavy chain 6, axonemal-like [K10408]
118461886: dynein intermediate chain 2, ciliary-like isoform X1 [K10409]
118466854: dynein intermediate chain 3, ciliary-like [K11143]
Dnai2 (118466855): dynein intermediate chain 3, ciliary-like [K11143]
118462616: WD repeat-containing protein 63-like [K24722]
118465785: WD repeat-containing protein 78-like [K24723]
Dnali1 (118458302): putative inner dynein arm light chain, axonemal [K10410]
ODA-Dnal1 (118459831): dynein light chain 1, axonemal-like [K10411]
118460752: dynein light chain 1, axonemal-like [K10411]
118465534: dynein light chain 4, axonemal-like [K10412]
DCTN1-p150 (118460640): dynactin subunit 1-like isoform X1 [K04648]
DCTN2-p50 (118467542): dynactin subunit 2 [K10424]
DCTN3-p24 (118457218): uncharacterized protein LOC118457218 [K10425]
DCTN4-p62 (118467981): dynactin subunit 4-like [K10426]
DCTN5-p25 (118460845): dynactin subunit 5-like [K10427]
DCTN6-p27 (118464473): dynactin subunit 6-like [K10428]
Arp1 (118460590): actin-related protein 1 [K16575]
Arp10 (118462670): actin-related protein 10-like [K16576]
cpa (118467135): F-actin-capping protein subunit alpha-like [K10364]
cpb (118460522): F-actin-capping protein subunit beta [K10365]
118456496: bicaudal D-related protein homolog isoform X1 [K16756]
hook (118460569): protein hook-like [K16536]
118462651: tubulin alpha-8 chain-like [K07374]
118464755: tubulin alpha-1 chain [K07374]
118465461: tubulin alpha-2 chain [K07374]
118458513: tubulin alpha-1 chain [K07374]
118458730: tubulin alpha chain-like [K07374]
118467873: tubulin alpha-8 chain-like [K07374]
118463835: tubulin beta-3 chain [K07375]
118465737: tubulin beta chain-like [K07375]
118466147: tubulin beta chain-like isoform X1 [K07375]
118467920: tubulin beta-1 chain [K07375]
118460116: tubulin beta chain-like [K07375]
118468708: tubulin gamma-1 chain-like [K10389]
Khc (118461211): kinesin heavy chain-like [K10396; EC 5.6.1.3]
Klc (118456698): kinesin light chain-like [K10407]
Klp64D (118461981): kinesin-like protein KIF3A [K10394]
Klp68D (118465959): kinesin-like protein Klp68D [K20196]
Kap3 (118463379): kinesin-associated protein 3-like [K25388]
118459582: LOW QUALITY PROTEIN: osmotic avoidance abnormal protein 3-like [K20198]
unc-104 (118466054): uncharacterized protein LOC118466054 isoform X1 [K10392]
Khc-73 (118466650): kinesin-like protein KIF13A isoform X1 [K17914]
neb (118459832): kinesin-like protein KIF14 [K17915]
Klp98A (118456417): kinesin-like protein Klp98A isoform X1 [K17916]
Klp3A (118463274): chromosome-associated kinesin KIF4-like [K10395]
Klp31E (118457632): kinesin-like protein KIF21B isoform X1 [K24185]
Klp61F (118466686): kinesin-like protein Klp61F [K10398]
sub (118464594): kinesin-like protein subito [K10402]
pav (118462980): kinesin-like protein KIF23 [K17387]
Klp67A (118466399): LOW QUALITY PROTEIN: kinesin-like protein KIF18A [K10401]
Klp10A (118458846): kinesin-like protein Klp10A isoform X1 [K10393]
118458871: protein claret segregational-like [K10405; EC 5.6.1.4]
Myo61F (118463677): unconventional myosin IC-like isoform X1 [K10356]
Myo31DF (118456914): unconventional myosin ID-like [K10356]
Myo95E (118468560): unconventional myosin-Ib-like isoform X1 [K10356]
118463386: myosin-IIIb-like isoform X1 [K08834; EC 2.7.11.1]
ninaC (118462016): neither inactivation nor afterpotential protein C-like [K08834; EC 2.7.11.1]
didum (118467734): unconventional myosin-Va-like isoform X1 [K10357]
jar (118461583): myosin heavy chain 95F-like isoform X1 [K10358]
ck (118468328): myosin-VIIa isoform X1 [K10359]
118461574: myosin-VIIa-like [K10359]
Myo10A (118465895): unconventional myosin-XV-like [K10361]
Mhcl (118466598): unconventional myosin-XVIIIa-like isoform X1 [K10362]
Mhc (118457891): myosin heavy chain, muscle-like isoform X1 [K17751]
zip (118463780): myosin heavy chain, non-muscle isoform X1 [K10352]
Mlc-c (118460440): myosin-2 essential light chain-like isoform X1 [K12751]
118456288: myosin regulatory light chain 2, atrial isoform-like [K12754]
sqh (118468754): myosin regulatory light chain sqh [K12757]
118468981: actin-2-like [K05692]
118460360: actin-5C [K05692]
TpnT (118461884): troponin T, skeletal muscle-like isoform X1 [K12046]
wupA (118464875): troponin I-like isoform X1 [K12044]
Tm2 (118457406): tropomyosin-2-like isoform X1 [K10374]

Name of this pathway: Motor proteins - Anopheles albimanus
KEGG pathway aali04814
Class: Cellular Processes > Cell motility
